Pathway: Valine, leucine and isoleucine degradation - Limosilactobacillus frumenti
KEGG pathway lfn00280
Organism: Limosilactobacillus frumenti (Prokaryotes > Bacteria > Bacilli > Limosilactobacillus)
Genes are placed on KEGG's reference pathway by orthology. The organism may not use every step.
Class: Metabolism > Amino acid metabolism

Reactions:
- Enzyme N6-(dihydrolipoyl)lysine => Enzyme N6-(lipoyl)lysine. Enzyme N6-(dihydrolipoyl)lysine + NAD+ <=> Enzyme N6-(lipoyl)lysine + NADH + H+ (R07618, EC 1.8.1.4). Catalysed by dihydrolipoyl dehydrogenase: lpdA (LF145_03320).
- Acetyl-CoA <=> Acetoacetyl-CoA. 2 Acetyl-CoA <=> CoA + Acetoacetyl-CoA (R00238, EC 2.3.1.9). Catalysed by acetyl-CoA C-acetyltransferase: LF145_08515.
- Acetyl-CoA + Acetoacetyl-CoA => (S)-3-Hydroxy-3-methylglutaryl-CoA. (S)-3-Hydroxy-3-methylglutaryl-CoA + CoA <=> Acetyl-CoA + H2O + Acetoacetyl-CoA (R01978, EC 2.3.3.10). Catalysed by hydroxymethylglutaryl-CoA synthase: LF145_03490.

Other genes on the map:
- LF145_06510: 3-hydroxyacyl-CoA dehydrogenase [K00074; EC 1.1.1.157]
